Organism: Fulvimarina endophytica. Proteins placed by automatic annotation (unreviewed entries).

Member: glucose-6-phosphate isomerase (EC 5.3.1.9). Genes: pgi (DYI37_06130, A0A371X847)
  alpha-D-glucose 6-phosphate = beta-D-fructose 6-phosphate [RHEA:11816]
Member: triose-phosphate isomerase (EC 5.3.1.1). Genes: tpiA (DYI37_07860, A0A371X4S7)
  D-glyceraldehyde 3-phosphate = dihydroxyacetone phosphate [RHEA:18585]
Member: phosphoenolpyruvate carboxykinase (ATP) (EC 4.1.1.49). Genes: pckA (DYI37_12710, A0A371X0R2)
  oxaloacetate + ATP = phosphoenolpyruvate + ADP + CO2 [RHEA:18617]
Member: pyruvate carboxylase (EC 6.4.1.1). Genes: pyc (DYI37_13040, A0A371X0X5)
  hydrogencarbonate + pyruvate + ATP = oxaloacetate + ADP + phosphate + H(+) [RHEA:20844]

Pathway: gluconeogenesis (carbohydrate biosynthesis) in Fulvimarina endophytica.
